MapMan bin: Protein homeostasis > proteolysis > metallopeptidase activities > FtsH endopeptidase activities > FtsH mitochondrial protease complexes
Species: Miscanthus sinensis
Database: MapMan bin assignment (PLAZA 5.0)
Identifier: 19.4.5.8.1
Parent bin: Protein homeostasis > proteolysis > metallopeptidase activities > FtsH endopeptidase activities
Child terms with annotated genes: Protein homeostasis > proteolysis > metallopeptidase activities > FtsH endopeptidase activities > FtsH mitochondrial protease complexes > component FtsH4/11 (5); Protein homeostasis > proteolysis > metallopeptidase activities > FtsH endopeptidase activities > FtsH mitochondrial protease complexes > FtsH3/10 matrix-AAA protease heterodimers (6)

Protein homeostasis > proteolysis > metallopeptidase activities > FtsH endopeptidase activities > FtsH mitochondrial protease complexes > component FtsH4/11 (5):
Misin05G170200, Misin05G189100, Misin06G169300, Misin06G199300, Misin17G266200

Protein homeostasis > proteolysis > metallopeptidase activities > FtsH endopeptidase activities > FtsH mitochondrial protease complexes > FtsH3/10 matrix-AAA protease heterodimers (6):
Misin06G319600, Misin12G108000, Misin07G383400, Misin05G341900, Misin17G165400, Misin16G163500
